Cytoskeleton organisation > microfilament network > actin polymerisation > SCAR/WAVE ARP2/3-activating complex > component ABIL
Glycine max, MapMan bin assignment (PLAZA 5.0)

Identifier: 20.2.2.2.5
Parent bin: Cytoskeleton organisation > microfilament network > actin polymerisation > SCAR/WAVE ARP2/3-activating complex

Genes assigned to this bin (12):
LOC100790846, LOC100798609, LOC100808485, LOC100793829, LOC100809282, LOC100779192, Glyma.05G123100, LOC100775481, LOC100781924, LOC100806297, LOC100778182, LOC100792562
